Lipoprotein biosynthesis (diacylglyceryl transfer) in Streptomyces alboniger

Class: Protein modification. Proteins placed by automatic annotation (unreviewed entries).

Member: phosphatidylglycerol--prolipoprotein diacylglyceryl transferase (EC 2.5.1.145). Genes: lgt (CP975_08865, A0A5J6HGU9)
  L-cysteinyl-[prolipoprotein] + a 1,2-diacyl-sn-glycero-3-phospho-(1'-sn-glycerol) = an S-1,2-diacyl-sn-glyceryl-L-cysteinyl-[prolipoprotein] + sn-glycerol 1-phosphate + H(+) [RHEA:56712]
